Organism: Nocardia mangyaensis. Proteins placed by automatic annotation (unreviewed entries).

Sub-pathway: L-homocysteine from S-adenosyl-L-homocysteine
Step 1 of 1: adenosylhomocysteinase (EC 3.13.2.1). Genes: ahcY (BOX37_24605, A0A1J0VWZ4)
  S-adenosyl-L-homocysteine + H2O = L-homocysteine + adenosine [RHEA:21708]

Pathway: L-homocysteine biosynthesis (amino-acid biosynthesis) in Nocardia mangyaensis.
